Pathway: Nitrotoluene degradation - Haloimpatiens lingqiaonensis
KEGG pathway hlq00633
Organism: Haloimpatiens lingqiaonensis (Prokaryotes > Bacteria > Clostridia > Haloimpatiens)
Derived from the reference map by orthology, which does not show that the pathway is active here.
Only part of this genome's gene assignments is listed here.
Class: Metabolism > Xenobiotics biodegradation and metabolism

Reactions:
2,4-Diamino-6-nitrotoluene <=> 2,4-Diamino-6-hydroxylaminotoluene (R08034, EC 1.2.7.4). Catalysed by anaerobic carbon-monoxide dehydrogenase catalytic subunit: cooS (ACHF1L_09395).
